Arginine biosynthesis - Polaribacter haliotis
KEGG pathway phal00220
Organism: Polaribacter haliotis (Prokaryotes > Bacteria > Bacteroidota > Polaribacter)
Genes are placed on KEGG's reference pathway by orthology. The organism may not use every step.
Class: Metabolism > Amino acid metabolism

Arginine biosynthesis, glutamate => acetylcitrulline => arginine (module M00845, partly present):
Step 1: L-Glutamate => N-Acetyl-L-glutamate. Reaction R00259. No gene is listed for this step.
Step 2: N-Acetyl-L-glutamate => N-Acetyl-L-glutamate 5-phosphate. ATP + N-Acetyl-L-glutamate <=> ADP + N-Acetyl-L-glutamate 5-phosphate (R02649, EC 2.7.2.8). Catalysed by acetylglutamate kinase: argB (H9I45_01465).
Step 3: N-Acetyl-L-glutamate 5-phosphate => N-Acetyl-L-glutamate 5-semialdehyde. N-Acetyl-L-glutamate 5-semialdehyde + Orthophosphate + NADP+ <=> N-Acetyl-L-glutamate 5-phosphate + NADPH + H+ (R03443, EC 1.2.1.38). Catalysed by N-acetyl-gamma-glutamyl-phosphate reductase: H9I45_01495.
Step 4: N-Acetyl-L-glutamate 5-semialdehyde => N-Acetylornithine. N-Acetylornithine + 2-Oxoglutarate <=> N-Acetyl-L-glutamate 5-semialdehyde + L-Glutamate (R02283, EC 2.6.1.11). Catalysed by acetylornithine/N-succinyldiaminopimelate aminotransferase: H9I45_01485, H9I45_02295.
Step 5: N-Acetylornithine + Carbamoyl phosphate => N-Acetyl-L-citrulline. Reaction R07245. No gene is listed for this step.
Step 6: N-Acetyl-L-citrulline => L-Citrulline. N-Acetyl-L-citrulline + H2O <=> Acetate + L-Citrulline (R09107, EC 3.5.1.16). Catalysed by acetylornithine deacetylase: H9I45_01460.
Step 7: L-Citrulline + L-Aspartate => N-(L-Arginino)succinate. ATP + L-Citrulline + L-Aspartate <=> AMP + Diphosphate + N-(L-Arginino)succinate (R01954, EC 6.3.4.5). Catalysed by argininosuccinate synthase: H9I45_01500.
Step 8: N-(L-Arginino)succinate => L-Arginine + Fumarate. N-(L-Arginino)succinate <=> Fumarate + L-Arginine (R01086, EC 4.3.2.1). Catalysed by argininosuccinate lyase: argH (H9I45_01455).

Ornithine-ammonia cycle (module M00978, partly present):
Step 1: Ammonia => L-Glutamine. ATP + L-Glutamate + Ammonia <=> ADP + Orthophosphate + L-Glutamine (R00253, EC 6.3.1.2). Catalysed by glutamine synthetase: H9I45_06635, H9I45_06640.
Step 2: L-Glutamine => Carbamoyl phosphate. 2 ATP + L-Glutamine + HCO3- + H2O <=> 2 ADP + Orthophosphate + L-Glutamate + Carbamoyl phosphate (R00575, EC 6.3.5.5). Catalysed by carbamoyl-phosphate synthase large subunit: carB (H9I45_04855); carbamoyl-phosphate synthase small subunit: carA (H9I45_07335).
Step 3: Carbamoyl phosphate => L-Citrulline. Reaction R01398. No gene is listed for this step.
Step 4: L-Citrulline => N-(L-Arginino)succinate. Reaction R01954 (H9I45_01500), as in step 7 of module M00845.
Step 5: N-(L-Arginino)succinate => L-Arginine. Reaction R01086 (argH), as in step 8 of module M00845.
Step 6: L-Arginine => CO2 + Ammonia. Reaction R13308. No gene is listed for this step.

Further reactions:
- N-Acetylornithine => L-Ornithine. N-Acetylornithine + H2O <=> Acetate + L-Ornithine (R00669, EC 3.5.1.16). Catalysed by acetylornithine deacetylase: H9I45_01460.
- L-Glutamate <=> Ammonia. L-Glutamate + NADP+ + H2O <=> 2-Oxoglutarate + Ammonia + NADPH + H+ (R00248, EC 1.4.1.4). Catalysed by glutamate dehydrogenase (NADP+): gdhA (H9I45_10460).
- L-Glutamine => Ammonia. L-Glutamine + H2O <=> L-Glutamate + Ammonia (R00256, EC 3.5.1.2, 6.3.5.5). Catalysed by glutaminase: H9I45_13965; carbamoyl-phosphate synthase large subunit: carB; carbamoyl-phosphate synthase small subunit: carA.
- 2-Oxoglutarate => L-Glutamate. L-Aspartate + 2-Oxoglutarate <=> Oxaloacetate + L-Glutamate (R00355, EC 2.6.1.1). Catalysed by aspartate aminotransferase: H9I45_04300, H9I45_13930.
